Organism: Calamus simplicifolius
Source: MapMan bin assignment (PLAZA 5.0)

Genes assigned to this bin (4):
CALSI_Maker00014661, CALSI_Maker00016424, CALSI_Maker00030333, CALSI_Maker00039587

MapMan bin: Protein homeostasis > proteolysis > cysteine-type peptidase activities > C50-class protease separase (AESP)
Identifier: 19.4.1.6
Parent bin: Protein homeostasis > proteolysis > cysteine-type peptidase activities
